One subsystem of EMBL GEMs Hyphomicrobium denitrificans ATCC 51888, a genome-scale metabolic model of Hyphomicrobium denitrificans ATCC 51888: 10 reactions and 11 genes.
The model file names no subsystems; reactions are grouped by the subsystem or pathway that their identifiers have in BiGG, VMH, KEGG or MetaCyc, so a group may be only a fragment of its pathway.

- CoA + S Succinyldihydrolipoamide -> Succinyl-CoA + Dihydrolipoamide in the cytosol. Oxoglutarate dehydrogenase (dihydrolipoamide S-succinyltransferase) (EC 2.3.1.61), encoded by WP_013217179.1.
- ATP + CoA + Succinate <-> ADP + Phosphate + Succinyl-CoA in the cytosol. Succinyl-CoA synthetase (ADP-forming) (EC 6.2.1.5), encoded by (WP_013217106.1 and WP_013217181.1) or (WP_013217181.1 and WP_013217182.1).
- Fumarate + H2O <-> L-Malate in the cytosol. Fumarase (EC 4.2.1.2), encoded by WP_013214306.1.
- L-Malate + NAD+ <-> H+ + NADH + Oxaloacetate in the cytosol. Malate dehydrogenase (EC 1.1.1.37), encoded by WP_013217184.1.
- Acetyl-CoA + H2O + Oxaloacetate -> Citrate + CoA + H+ in the cytosol. Citrate synthase (EC 2.3.3.3), encoded by WP_013215864.1.
- Citrate <-> Isocitrate in the cytosol. Aconitase (EC 4.2.1.3), encoded by WP_013217205.1.
- Cis-Aconitate + H2O <-> Isocitrate in the cytosol. Aconitase (half-reaction B, Isocitrate hydro-lyase) (EC 4.2.1.3), encoded by WP_013217205.1.
- Isocitrate + NADP+ <-> 2-Oxoglutarate + CO2 + NADPH in the cytosol. Isocitrate dehydrogenase (NADP) (EC 1.1.1.42), encoded by WP_013216079.1.
- 2-Oxoglutarate + CoA + NAD+ -> CO2 + NADH + Succinyl-CoA in the cytosol. 2-Oxogluterate dehydrogenase (EC 2.3.1.61), encoded by WP_013214928.1 and WP_013217179.1 and WP_013217180.1.
- Citrate <-> Cis-Aconitate + H2O in the cytosol. Aconitase (half-reaction A, Citrate hydro-lyase) (EC 4.2.1.3), encoded by WP_013217205.1.

Subsystem: Citric Acid Cycle